A KEGG organism pathway
Organism: Novosphingobium humi (Prokaryotes > Bacteria > Alphaproteobacteria > Novosphingobium)
Genes are placed on KEGG's reference pathway by orthology. The organism may not use every step.
Only part of this genome's gene assignments is listed here.

## Reaction sequence 1
(1) Acetyl-CoA <=> Acetyl phosphate. Acetyl-CoA + Orthophosphate <=> CoA + Acetyl phosphate (R00230, EC 2.3.1.8). Catalysed by phosphate acetyltransferase: PQ457_04665.
(2) Acetyl phosphate <=> Acetate. ATP + Acetate <=> ADP + Acetyl phosphate (R00315, EC 2.7.2.1). Catalysed by acetate kinase: PQ457_04670.

## Reaction sequence 2 (genes listed for only part of it)
(1) Acetyl-CoA => Pyruvate. 2 Reduced ferredoxin + Acetyl-CoA + CO2 + 2 H+ <=> 2 Oxidized ferredoxin + Pyruvate + CoA (R01196, EC 1.2.7.11). Catalysed by 2-oxoglutarate/2-oxoacid ferredoxin oxidoreductase subunit alpha: PQ457_08805; 2-oxoglutarate/2-oxoacid ferredoxin oxidoreductase subunit beta: PQ457_08800.
(2) Pyruvate => Phosphoenolpyruvate. ATP + Pyruvate + H2O <=> AMP + Phosphoenolpyruvate + Orthophosphate (R00199, EC 2.7.9.2). Catalysed by pyruvate, water dikinase: ppsA (PQ457_06515). Alternatively: ATP + Pyruvate + Orthophosphate <=> AMP + Phosphoenolpyruvate + Diphosphate (R00206, EC 2.7.9.1). Catalysed by pyruvate, orthophosphate dikinase: ppdK (PQ457_05575).
(3) Phosphoenolpyruvate => Oxaloacetate. Reaction R00345.
(4) Oxaloacetate => (S)-Malate. (S)-Malate + NAD+ <=> Oxaloacetate + NADH + H+ (R00342, EC 1.1.1.37). Catalysed by malate dehydrogenase: mdh (PQ457_09050).
(5) (S)-Malate <=> Fumarate. (S)-Malate <=> Fumarate + H2O (R01082, EC 4.2.1.2). Catalysed by fumarate hydratase, class I: PQ457_15990; fumarate hydratase, class II: PQ457_09415.
(6) Fumarate <=> Succinate. Quinone + Succinate <=> Hydroquinone + Fumarate (R02164, EC 1.3.5.1). Catalysed by succinate dehydrogenase flavoprotein subunit: sdhA (PQ457_08855); succinate dehydrogenase iron-sulfur subunit: PQ457_04220; succinate dehydrogenase cytochrome b subunit: sdhC (PQ457_08865); succinate dehydrogenase membrane anchor subunit: sdhD (PQ457_08860).
(7) Succinate => Succinyl-CoA. ATP + Succinate + CoA <=> ADP + Orthophosphate + Succinyl-CoA (R00405, EC 6.2.1.5). Catalysed by succinyl-CoA synthetase alpha subunit: sucD (PQ457_09055); succinyl-CoA synthetase beta subunit: sucC (PQ457_15420).
(8) Succinyl-CoA => 2-Oxoglutarate. 2 Reduced ferredoxin + Succinyl-CoA + CO2 + 2 H+ <=> 2 Oxidized ferredoxin + 2-Oxoglutarate + CoA (R01197, EC 1.2.7.11, 1.2.7.3). Catalysed by 2-oxoglutarate/2-oxoacid ferredoxin oxidoreductase subunit alpha: PQ457_08805; 2-oxoglutarate/2-oxoacid ferredoxin oxidoreductase subunit beta: PQ457_08800.
(9) 2-Oxoglutarate => Isocitrate. Isocitrate + NADP+ <=> 2-Oxoglutarate + CO2 + NADPH + H+ (R00267, EC 1.1.1.42). Catalysed by isocitrate dehydrogenase: PQ457_08630.
(10) Isocitrate => cis-Aconitate. Isocitrate <=> cis-Aconitate + H2O (R01900, EC 4.2.1.3). Catalysed by aconitate hydratase: acnA (PQ457_14835), acnA (PQ457_17995).
(11) cis-Aconitate => Citrate. Citrate <=> cis-Aconitate + H2O (R01325, EC 4.2.1.3). Catalysed by aconitate hydratase: acnA.
(12) Citrate => (3S)-Citryl-CoA. Reaction R01322.
(13) (3S)-Citryl-CoA => Oxaloacetate + Acetyl-CoA. Reaction R00354.

## Further reactions
Acetyl-CoA => Malonyl-CoA. ATP + Acetyl-CoA + HCO3- <=> ADP + Orthophosphate + Malonyl-CoA (R00742, EC 6.4.1.2). Catalysed by acetyl-CoA carboxylase, biotin carboxylase subunit: accC (PQ457_08350), PQ457_20810; acetyl-CoA carboxylase carboxyl transferase subunit alpha: PQ457_12135; acetyl-CoA carboxylase carboxyl transferase subunit beta: accD (PQ457_10735); acetyl-CoA carboxylase biotin carboxyl carrier protein: accB (PQ457_08345), PQ457_20805.
(S)-Methylmalonyl-CoA => (R)-Methylmalonyl-CoA. (R)-Methylmalonyl-CoA <=> (S)-Methylmalonyl-CoA (R02765, EC 5.1.99.1). Catalysed by methylmalonyl-CoA/ethylmalonyl-CoA epimerase: mce (PQ457_15455).
(R)-Methylmalonyl-CoA <=> Succinyl-CoA (R00833, EC 5.4.99.2). Catalysed by methylmalonyl-CoA mutase: scpA (PQ457_15460).
Acetoacetyl-CoA => Acetyl-CoA. 2 Acetyl-CoA <=> CoA + Acetoacetyl-CoA (R00238, EC 2.3.1.9). Catalysed by acetyl-CoA C-acetyltransferase: PQ457_04280, bktB (PQ457_21790).
10-Formyltetrahydrofolate => 5,10-Methenyltetrahydrofolate. 5,10-Methenyltetrahydrofolate + H2O <=> 10-Formyltetrahydrofolate + H+ (R01655, EC 3.5.4.9). Catalysed by methylenetetrahydrofolate dehydrogenase (NADP+) / methenyltetrahydrofolate cyclohydrolase: folD (PQ457_12745).
5,10-Methenyltetrahydrofolate => 5,10-Methylenetetrahydrofolate. 5,10-Methylenetetrahydrofolate + NADP+ <=> 5,10-Methenyltetrahydrofolate + NADPH (R01220, EC 1.5.1.5). Catalysed by methylenetetrahydrofolate dehydrogenase (NADP+) / methenyltetrahydrofolate cyclohydrolase: folD.
5,10-Methylenetetrahydrofolate => 5-Methyltetrahydrofolate. 5-Methyltetrahydrofolate + NAD+ <=> 5,10-Methylenetetrahydrofolate + NADH + H+ (R07168, EC 1.5.1.54). Catalysed by methylenetetrahydrofolate reductase (NADH): PQ457_10975, metF (PQ457_14990).
Acetate => Acetyl-CoA. ATP + Acetate + CoA <=> AMP + Diphosphate + Acetyl-CoA (R00235, EC 6.2.1.1). Catalysed by acetyl-CoA synthetase: acs (PQ457_03800).

This pathway is Carbon fixation pathways in prokaryotes - Novosphingobium humi.
KEGG pathway nhum00720
Class: Metabolism > Energy metabolism

Carbon fixation is an important pathway for autotrophs living in various environments. Plants and cyanobacteria fix CO2 as organic compounds using solar energy mainly by the reductive pentose phosphate cycle (also called Calvin cycle, Calvin-Benson cycle, or Calvin-Benson-Bassham cycle). There are, at least, five additional carbon fixation pathways known to exist in autotrophic bacteria and archaea, which differ in reducing compounds, energy source, and oxygen sensitivity of enzymes. (i) The reductive citric acid cycle (Arnon-Buchanan cycle) is found in microaerophiles and anaerobes, such as green sulfur bacteria. In one complete turn of this cycle, four molecules of CO2 are fixed by the enzymes that are sensitive to oxygen, resulting in the production of one molecule of oxaloacetate, which is itself an intermediate of the cycle. (ii) The reductive acetyl-CoA pathway (Wood-Ljungdahl pathway) is found in strictly anaerobic bacteria and archaea (Proteobacteria, Planctomycetes, Spirochaetes, and Euryarchaeota), some of which are methane-forming. A bifunctional enzyme, carbon monoxide dehydrogenase/acetyl-CoA synthase, catalyzes the reactions from CO2 to CO and from CO2 to a methyl group, and then to generate acetyl-CoA. (iii) The 3-hydroxypropionate bicycle is found in some green non-sulphur bacteria of the family Chloroflexaceae. In one complete turn of this bicycle, three molecules of bicarbonate are converted into one molecule of pyruvate. In addition, this bicycle provides the secondary benefit of useful intermediates for biosynthesis: acetyl-CoA, glyoxylate, and succinyl-CoA. (iv) The hydroxypropionate-hydroxybutyrate cycle is found in aerobic Crenarchaeota, Acidianus, Metallosphaera, and Sulfolobales. Some of the intermediates and the carboxylation reactions are the same as in the 3-hydroxypropionate bicycle. One complete turn of this cycle generates two molecules of acetyl-CoA, one of which is reutilized in the the cycle and the other is removed for cell material biosynthesis. (v) The dicarboxylate-hydroxybutyrate cycle was named after its intermediates: succinate (a kind of dicarboxylate) and hydroxybutyrate. This cycle has been found only in Ignicoccus hospitals, a strictly anaerobic hyperthermophilic archaea. Recent genome study suggests that this cycle may exist in Desulfurococcales (to which Ignicoccus belongs) and Thermoproteales (a taxon close to the origin of archaea). The first half of the cycle, from acetyl-CoA to succinate-CoA, corresponds to the reductive citric acid cycle and the latter half of the cycle, from succinate-CoA to two molecules of acetyl-CoA, corresponds to the hydroxypropionate-hydroxybutyrate cycle.

## Modules complete in this genome
Phosphate acetyltransferase-acetate kinase pathway, acetyl-CoA => acetate (M00579)
